Heparin biosynthesis in Piaya cayana

Class: Glycan metabolism. Proteins placed by automatic annotation (unreviewed entries).

Member: heparosan-N-sulfate-glucuronate 5-epimerase (EC 5.1.3.17). Genes: Glce (PIACAY_R01278, A0A850WYX4)
  [heparosan-N-sulfate](n) = [heparan-N-sulfate](n) [RHEA:20197]
Member: [heparan sulfate]-glucosamine N-sulfotransferase (EC 2.8.2.8). Genes: Ndst1 (PIACAY_R01524, A0A850X1H0)
  alpha-D-glucosaminyl-[heparan sulfate](n) + 3'-phosphoadenylyl sulfate = N-sulfo-alpha-D-glucosaminyl-[heparan sulfate](n) + adenosine 3',5'-bisphosphate + 2 H(+) [RHEA:21980]
Other members. Genes: Ndst2 (PIACAY_R08671, A0A850XED5)
